Organism: Actinokineospora UTMC 2448, genome GCF_024760565.1 (Actinomycetota); 7 of 9 orthologous groups of one pathway present.

- FolE, GTP cyclohydrolase I (COG0302; EC 3.5.4.16): Actkin_RS01690 (WP_189208746.1, 207 aa), Actkin_RS24505 (WP_258904404.1, 200 aa)
  GTP + H2O = 7,8-dihydroneopterin 3'-triphosphate + formate + H(+)
- NIF3, GTP cyclohydrolase II (COG0327; EC 3.5.4.16): Actkin_RS04665 (WP_189208228.1, 278 aa)
  GTP + H2O = 7,8-dihydroneopterin 3'-triphosphate + formate + H(+)
- FolB, Dihydroneopterin aldolase (COG1539; EC 4.1.2.25): Actkin_RS01700 (WP_258905597.1, 127 aa)
  7,8-dihydroneopterin = 6-hydroxymethyl-7,8-dihydropterin + glycolaldehyde
- FolK, 7,8-dihydro-6-hydroxymethylpterin-pyrophosphokinase (COG0801; EC 2.7.6.3): Actkin_RS01705 (WP_258905598.1, 165 aa)
  6-hydroxymethyl-7,8-dihydropterin + ATP = (7,8-dihydropterin-6-yl)methyl diphosphate + AMP + H(+)
- FolP, Dihydropteroate synthase (COG0294; EC 2.5.1.15): Actkin_RS01695 (WP_229786519.1, 285 aa), Actkin_RS04025 (WP_258907845.1, 271 aa)
  (7,8-dihydropterin-6-yl)methyl diphosphate + 4-aminobenzoate = 7,8-dihydropteroate + diphosphate
- FolC, Folylpolyglutamate synthase/Dihydrofolate synthase (COG0285; EC 6.3.2.12;EC 6.3.2.17): Actkin_RS06845 (WP_258907872.1, 449 aa)
  7,8-dihydropteroate + L-glutamate + ATP = 7,8-dihydrofolate + ADP + phosphate + H(+); (6S)-5,6,7,8-tetrahydrofolyl-(gamma-L-Glu)(n) + L-glutamate + ATP = (6S)-5,6,7,8-tetrahydrofolyl-(gamma-L-Glu)(n+1) + ADP + phosphate + H(+)
- FolA, Dihydrofolate reductase (COG0262; EC 1.5.1.3): Actkin_RS09385 (WP_258906729.1, 182 aa), Actkin_RS10985 (WP_258906974.1, 192 aa), Actkin_RS15590 (WP_258907757.1, 189 aa), Actkin_RS15615 (WP_189210240.1, 193 aa), Actkin_RS15735 (WP_189210262.1, 187 aa), Actkin_RS16775 (WP_258903332.1, 188 aa), Actkin_RS17460 (WP_258903433.1, 199 aa), Actkin_RS17980 (WP_189210687.1, 187 aa), Actkin_RS21220 (WP_258903954.1, 203 aa), Actkin_RS24455 (WP_258904397.1, 194 aa), Actkin_RS29345 (WP_258905038.1, 185 aa)
  (6S)-5,6,7,8-tetrahydrofolate + NADP(+) = 7,8-dihydrofolate + NADPH + H(+)
Not found in this genome: FolE2 (COG1469), PhoA (COG1785)

Pathway or system: Folate biosynthesis.
